Organism: Nocardioides currus. Proteins placed by automatic annotation (unreviewed entries).

Sub-pathway: 5-phospho-alpha-D-ribose 1-diphosphate from D-ribose 5-phosphate (route I)
Step 1 of 1: ribose-phosphate diphosphokinase (EC 2.7.6.1). Genes: prs (C7S10_01020, A0A2R7Z276)
  D-ribose 5-phosphate + ATP = 5-phospho-alpha-D-ribose 1-diphosphate + AMP + H(+) [RHEA:15609]

Pathway: 5-phospho-alpha-D-ribose 1-diphosphate biosynthesis (metabolic intermediate biosynthesis) in Nocardioides currus.
